MapMan bin: Cytoskeleton organisation > microtubular network > microtubule dynamics > cortical microtubule organisation
Species: Beta vulgaris subsp. vulgaris
Database: MapMan bin assignment (MapMan store resource 534)
Identifier: 20.1.5.5
Parent bin: Cytoskeleton organisation > microtubular network > microtubule dynamics
Child terms with annotated genes: Cytoskeleton organisation > microtubular network > microtubule dynamics > cortical microtubule organisation > Exocyst complex recruiting factor (VETH) (2); Cytoskeleton organisation > microtubular network > microtubule dynamics > cortical microtubule organisation > regulatory protein (CORD) (4); Cytoskeleton organisation > microtubular network > microtubule dynamics > cortical microtubule organisation > regulatory protein (IPGA) (1)

Cytoskeleton organisation > microtubular network > microtubule dynamics > cortical microtubule organisation > Exocyst complex recruiting factor (VETH) (2):
- bv1_020440_pqpd
- bv4_078350_wwpx

Cytoskeleton organisation > microtubular network > microtubule dynamics > cortical microtubule organisation > regulatory protein (CORD) (4):
- bv3_057790_gimr
- bv6_148900_wndm
- bv7_169580_cszx
- bv8_195690_yyua

Cytoskeleton organisation > microtubular network > microtubule dynamics > cortical microtubule organisation > regulatory protein (IPGA) (1):
- bv8_181840_oidf
